Phosphatidylglycerol biosynthesis in Merops nubicus

Class: Phospholipid metabolism. Proteins placed by automatic annotation (unreviewed entries).

Sub-pathway: phosphatidylglycerol from CDP-diacylglycerol
Step 1 of 2: CDP-diacylglycerol--glycerol-3-phosphate 1-phosphatidyltransferase (EC 2.7.8.5). Genes: N331_07293 (A0A091RAR6)
  a CDP-1,2-diacyl-sn-glycerol + sn-glycerol 3-phosphate = a 1,2-diacyl-sn-glycero-3-phospho-(1'-sn-glycero-3'-phosphate) + CMP + H(+) [RHEA:12593]
